1,4-dihydroxy-2-naphthoate biosynthesis in Rothia koreensis

Class: Quinol/quinone metabolism. Proteins placed by automatic annotation (unreviewed entries).

Sub-pathway: 1,4-dihydroxy-2-naphthoate from chorismate
Step 2 of 7: 2-succinyl-5-enolpyruvyl-6-hydroxy-3-cyclohexene-1-carboxylic-acid synthase (EC 2.2.1.9). Genes: menD (GMA10_00425, A0A7K1LF15)
  isochorismate + 2-oxoglutarate + H(+) = 5-enolpyruvoyl-6-hydroxy-2-succinyl-cyclohex-3-ene-1-carboxylate + CO2 [RHEA:25593]
Step 4 of 7: o-succinylbenzoate synthase (EC 4.2.1.113). Genes: menC (GMA10_00380, A0A7K1LEU2)
  (1R,6R)-6-hydroxy-2-succinyl-cyclohexa-2,4-diene-1-carboxylate = 2-succinylbenzoate + H2O [RHEA:10196]
Step 6 of 7: 1,4-dihydroxy-2-naphthoyl-CoA synthase (EC 4.1.3.36). Genes: menB (GMA10_00350, A0A7K1LF29)
  2-succinylbenzoyl-CoA + H(+) = 1,4-dihydroxy-2-naphthoyl-CoA + H2O [RHEA:26562]
